Cell cycle

Organism: Oryza nivara
Source: Plant Reactome R-ONI-9640670; GO: cell cycle (GO:0007049)

Inferred computationally, by protein orthology, from the curated rice pathway; names of forms and residue numbers follow that pathway's proteins.

Part of: Cellular processes
Sub-pathways:
- Mitosis

Genes (sub-pathways included) (59): MCM7, ONIVA01G07620, ONIVA01G08780, ONIVA01G12120, ONIVA01G30330, ONIVA01G30670, ONIVA01G42520, ONIVA01G43430, ONIVA02G01700, ONIVA02G06690, ONIVA02G21500, ONIVA02G30270, ONIVA02G36040, ONIVA02G36470, ONIVA02G38020, ONIVA02G38500, ONIVA03G01890, ONIVA03G09120, ONIVA03G15320, ONIVA03G22310, ONIVA03G36410, ONIVA03G38340, ONIVA04G20650, ONIVA04G22470, ONIVA05G02830, ONIVA05G04600, ONIVA05G08740, ONIVA05G19700, ONIVA05G21230, ONIVA05G27240, ONIVA06G15290, ONIVA07G09380, ONIVA07G11870, ONIVA07G22650, ONIVA08G09330, ONIVA08G20280, ONIVA08G25030, ONIVA09G00560, ONIVA09G07630, ONIVA09G13750, ONIVA09G19120, ONIVA10G05260, ONIVA10G08870, ONIVA10G10530, ONIVA10G13110, ONIVA10G15330, ONIVA10G15420, ONIVA11G01710, ONIVA11G04980, ONIVA11G05720, ONIVA11G05930, ONIVA11G16970, ONIVA11G17410, ONIVA11G19610, ONIVA12G01230, ONIVA12G03230, ONIVA12G04280, ONIVA12G05370, ONIVA12G07180